One subsystem of Gut microbiome atlas model msp_1824, a genome-scale metabolic model of unclassified Prevotella (metagenomic species pangenome msp_1824): 7 reactions.
The model file names no subsystems; reactions are grouped by the subsystem or pathway that their identifiers have in BiGG, VMH, KEGG or MetaCyc, so a group may be only a fragment of its pathway.

1. ATP:D-glucose 6-phosphotransferase, EC 2.7.1.1, 2.7.1.2
   ATP + D-Glucose -> ADP + D-glucose-6-phosphate  (cytosol)

2. myo-Inositol:NAD+ 2-oxidoreductase, EC 1.1.1.18
   NADH + H+ + 2-Inosose -> NAD + L-Inositol  (cytosol)

3. 1D-myo-Inositol 3-phosphate phosphahydrolase, EC 3.1.3.25
   H2O + Inositol 3-phosphate -> Phosphate + H+ + L-Inositol  (cytosol)

4. dTTP:alpha-D-glucose-1-phosphate thymidylyltransferase, EC 2.7.7.24, 2.7.7.33
   Glucose-1-phosphate + TTP <-> PPi + dTDPglucose  (cytosol)

5. dTDPglucose 4,6-hydro-lyase, EC 4.2.1.46
   dTDPglucose -> H2O + dTDP-4-oxo-6-deoxy-D-glucose  (cytosol)

6. dTDP-4-dehydro-6-deoxy-D-glucose 3,5-epimerase, EC 5.1.3.13
   dTDP-4-oxo-6-deoxy-D-glucose <-> dTDP-4-oxo-L-rhamnose  (cytosol)

7. dTDP-6-deoxy-L-mannose:NADP+ 4-oxidoreductase, EC 1.1.1.133
   NADPH + H+ + dTDP-4-oxo-L-rhamnose -> NADP + dTDP-rhamnose  (cytosol)

Subsystem: Streptomycin biosynthesis